UDP-N-acetyl-alpha-D-glucosamine biosynthesis in Pelodiscus sinensis

Class: Nucleotide-sugar biosynthesis. Proteins placed by automatic annotation (unreviewed entries).

Sub-pathway: N-acetyl-alpha-D-glucosamine 1-phosphate from alpha-D-glucosamine 6-phosphate (route I)
Step 1 of 2: glucosamine-phosphate N-acetyltransferase (EC 2.3.1.4). Genes: ENSPSIG00000013507.1 (K7G471)
  D-glucosamine 6-phosphate + acetyl-CoA = N-acetyl-D-glucosamine 6-phosphate + CoA + H(+) [RHEA:10292]
Step 2 of 2: phosphoacetylglucosamine mutase (EC 5.4.2.3). Genes: ENSPSIG00000011492.1 (K7FXV8)
  N-acetyl-alpha-D-glucosamine 1-phosphate = N-acetyl-D-glucosamine 6-phosphate [RHEA:23804]

Sub-pathway: alpha-D-glucosamine 6-phosphate from D-fructose 6-phosphate
Step 1 of 1: glutamine--fructose-6-phosphate transaminase (isomerizing) (EC 2.6.1.16). Genes: ENSPSIG00000010620.1 (K7FV48), ENSPSIG00000017124.1 (K7GG66)
  D-fructose 6-phosphate + L-glutamine = D-glucosamine 6-phosphate + L-glutamate [RHEA:13237]
